Pathway: Taurine and hypotaurine metabolism - Linepithema humile (Argentine ant)
KEGG pathway lhu00430
Organism: Linepithema humile (Argentine ant) (Eukaryotes > Animals > Insects > Hymenoptera)
Genes are placed on KEGG's reference pathway by orthology. The organism may not use every step.
Class: Metabolism > Metabolism of other amino acids

Reactions:
  L-Cysteine => 3-Sulfino-L-alanine. L-Cysteine + Oxygen <=> 3-Sulfino-L-alanine (R00893, EC 1.13.11.20). Catalysed by cysteine dioxygenase: 105679458.
  L-Cysteate => Taurine. L-Cysteate <=> Taurine + CO2 (R01682, EC 4.1.1.15, 4.1.1.29). Catalysed by glutamate decarboxylase: Gad1 (105676568); sulfinoalanine decarboxylase / aspartate 1-decarboxylase: 105668736, 105672201, black (105676748).
  Taurine => 5-L-Glutamyl-taurine. (5-L-Glutamyl)-peptide + Taurine <=> Peptide + 5-L-Glutamyl-taurine (R01687, EC 2.3.2.2). Catalysed by gamma-glutamyltranspeptidase / glutathione hydrolase / leukotriene-C4 hydrolase: 105677207, 105680087.
  3-Sulfino-L-alanine => Hypotaurine. 3-Sulfino-L-alanine <=> Hypotaurine + CO2 (R02466, EC 4.1.1.15, 4.1.1.29). Catalysed by glutamate decarboxylase: Gad1; sulfinoalanine decarboxylase / aspartate 1-decarboxylase: 105668736, 105672201, black.
  Cysteamine => Hypotaurine. Cysteamine + Oxygen <=> Hypotaurine (R02467, EC 1.13.11.19). Catalysed by cysteamine dioxygenase: 105679866.

Compounds on the reference map, across all species:
Pyruvate; Acetyl-CoA; L-Glutamate; 2-Oxoglutarate; Acetate; L-Alanine; Acetaldehyde; Sulfite; L-Cysteine; Acetyl phosphate; Taurine; L-Cysteate; Hypotaurine; Sulfoacetaldehyde; 3-Sulfino-L-alanine; Cysteamine; Taurocyamine; N-Phosphotaurocyamine; Taurocholate; 2-Hydroxyethanesulfonate; 5-L-Glutamyl-taurine; Aminoacetaldehyde; Sulfoacetate; Sulfoacetyl-CoA

Related pathways:
  Cysteine and methionine metabolism; Glutathione metabolism; Pyruvate metabolism; Sulfur metabolism
